A KEGG organism pathway
Organism: Pectobacterium aroidearum (Prokaryotes > Bacteria > Enterobacteria > Pectobacterium)
Genes are placed on KEGG's reference pathway by orthology. The organism may not use every step.

Reactions
- Benzoyl phosphate => Benzoate. Benzoyl phosphate + H2O <=> Benzoate + Orthophosphate (R01421, EC 3.6.1.7). Catalysed by acylphosphatase: yccX (I2D83_13535).
- Parathion => Paraoxon. Parathion + [Reduced NADPH---hemoprotein reductase] + Oxygen <=> Paraoxon + [Oxidized NADPH---hemoprotein reductase] + Sulfur + H2O (R05259, EC 1.14.14.1). Catalysed by cytochrome P450 / NADPH-cytochrome P450 reductase: I2D83_20520.
- Phenol => 4-Hydroxybenzoate. 4-Hydroxybenzoate <=> Phenol + CO2 (R01238, EC 4.1.1.61). Catalysed by flavin prenyltransferase: I2D83_07455.
- 3-Hydroxy-5-oxohexanoate => 3-Hydroxy-5-oxohexanoyl-CoA. 3-Hydroxy-5-oxohexanoate + Acetyl-CoA <=> 3-Hydroxy-5-oxohexanoyl-CoA + Acetate (R07832, EC 2.8.3.8). Catalysed by acetate CoA/acetoacetate CoA-transferase alpha subunit: atoD (I2D83_16240); acetate CoA/acetoacetate CoA-transferase beta subunit: I2D83_16245.

Name of this pathway: Aminobenzoate degradation - Pectobacterium aroidearum
KEGG pathway pari00627
Class: Metabolism > Xenobiotics biodegradation and metabolism
